Lipoprotein biosynthesis (signal peptide cleavage) in Aquimarina algiphila

Class: Protein modification. Proteins placed by automatic annotation (unreviewed entries).

Other members. Genes: lspA (FOF46_14055, A0A554VJH7), lspA (FOF46_08620, A0A554VMN0)
